Pathway: Base excision repair - Bacillus albus
KEGG pathway balu03410
Organism: Bacillus albus (Prokaryotes > Bacteria > Bacilli > Bacillus)
Genes are placed on KEGG's reference pathway by orthology. The organism may not use every step.
Class: Genetic Information Processing > Replication and repair

Genes:
nth (QRY64_10150): endonuclease III [K10773; EC 3.2.2.-, 4.2.99.18]
QRY64_29770: uracil-DNA glycosylase [K03648; EC 3.2.2.27]
mutY (QRY64_04910): A/G-specific adenine glycosylase [K03575; EC 3.2.2.31]
QRY64_06750: DNA-3-methyladenine glycosylase [K03652; EC 3.2.2.21]
mutM (QRY64_25835): DNA-formamidopyrimidine glycosylase [K10563; EC 3.2.2.23, 4.2.99.18]
QRY64_04735: DNA-3-methyladenine glycosylase [K01247; EC 3.2.2.21]
QRY64_21310: DNA-3-methyladenine glycosylase [K01247; EC 3.2.2.21]
QRY64_10060: uracil-DNA glycosylase [K21929; EC 3.2.2.27]
QRY64_21295: exodeoxyribonuclease III [K01142; EC 3.1.11.2]
QRY64_24345: deoxyribonuclease IV [K01151; EC 3.1.21.2]
polA (QRY64_25840): DNA polymerase I [K02335; EC 2.7.7.7]
recJ (QRY64_24945): single-stranded-DNA-specific exonuclease RecJ [K07462; EC 3.1.-.-]
ligA (QRY64_04095): NAD-dependent DNA ligase LigA [K01972; EC 6.5.1.2]
